A KEGG organism pathway
Organism: Ectobacillus sp. JY-23 (Prokaryotes > Bacteria > Bacilli > Ectobacillus)
Projected from a reference pathway through KEGG orthologs, so not all of it need apply to this organism.

Genes:
MUG87_13905: glucosylceramidase [K01201; EC 3.2.1.45]
hutH (MUG87_05395): histidine ammonia-lyase [K01745; EC 4.3.1.3]

This pathway is Cornified envelope formation - Ectobacillus sp. JY-23.
KEGG pathway ecto04382
Class: Organismal Systems > Development and regeneration
